Glycosaminoglycan degradation - Aphidius gifuensis
KEGG pathway agif00531
Organism: Aphidius gifuensis (Eukaryotes > Animals > Insects > Hymenoptera)
Projected from a reference pathway through KEGG orthologs, so not all of it need apply to this organism.
Class: Metabolism > Glycan biosynthesis and metabolism

[Heparan sulfate degradation (module M00078, partly present)]
(1) Heparan sulfate <=> (GlcA)2 (GlcN)1 (GlcNAc)1 (LIdoA)1 (S)4. Heparan sulfate + H2O <=> Heparan sulfate + G13034 (R07811, EC 3.2.1.166). Catalysed by heparanase: 122852847, 122852848.
(2) (GlcA)2 (GlcN)1 (GlcNAc)1 (LIdoA)1 (S)4 => (GlcA)2 (GlcN)1 (GlcNAc)1 (LIdoA)1 (S)3. G13034 + H2O <=> G13035 + Sulfate (R07812, EC 3.1.6.13). Catalysed by iduronate 2-sulfatase: Ids (122858749).
(3) (GlcA)2 (GlcN)1 (GlcNAc)1 (LIdoA)1 (S)3 => (GlcA)2 (GlcN)1 (GlcNAc)1 (S)3. Reaction R07813. No gene is listed for this step.
(4) (GlcA)2 (GlcN)1 (GlcNAc)1 (S)3 => (GlcA)2 (GlcN)1 (GlcNAc)1 (S)2. G13036 + H2O <=> G13037 + Sulfate (R07814, EC 3.10.1.1). Catalysed by N-sulfoglucosamine sulfohydrolase: Sgsh (122857702).
(5) (GlcA)2 (GlcN)1 (GlcNAc)1 (S)2 => (GlcA)2 (GlcNAc)2 (S)2. Acetyl-CoA + G13037 <=> CoA + G13038 (R07815, EC 2.3.1.78). Catalysed by heparan-alpha-glucosaminide N-acetyltransferase: 122849647, 122856029.
(6) (GlcA)2 (GlcNAc)2 (S)2 => (GlcA)2 (GlcNAc)1 (S)2. G13038 + H2O <=> G13039 + N-Acetyl-D-glucosamine (R07816, EC 3.2.1.50). Catalysed by alpha-N-acetylglucosaminidase: Naglu (122858850).
(7) (GlcA)2 (GlcNAc)1 (S)2 => (GlcA)2 (GlcNAc)1 (S)1. Reaction R07817. No gene is listed for this step.
(8) (GlcA)2 (GlcNAc)1 (S)1 => (GlcA)1 (GlcNAc)1 (S)1. G13040 + H2O <=> G09660 + D-Glucuronate (R07818, EC 3.2.1.31). Catalysed by beta-glucuronidase: 122857131.
(9) (GlcA)1 (GlcNAc)1 (S)1 => (GlcA)1 (GlcNAc)1. G09660 + H2O <=> G02632 + Sulfate (R07819, EC 3.1.6.14). Catalysed by N-acetylglucosamine-6-sulfatase: 122860396.

[Keratan sulfate degradation (module M00079, partly present)]
(1) Keratan sulfate => (Gal)2 (GlcNAc)2 (S)3. Reaction R07805. No gene is listed for this step.
(2) (Gal)2 (GlcNAc)2 (S)3 => (Gal)2 (GlcNAc)2 (S)2. Reaction R07806. No gene is listed for this step.
(3) (Gal)2 (GlcNAc)2 (S)2 => (Gal)1 (GlcNAc)2 (S)2. G01977 + H2O <=> G13073 + D-Galactose (R07807, EC 3.2.1.23). Catalysed by beta-galactosidase: 122851833.
(4) (Gal)1 (GlcNAc)2 (S)2 => (Gal)1 (GlcNAc)2 (S)1. G13073 + H2O <=> G13074 + Sulfate (R07808, EC 3.1.6.14). Catalysed by N-acetylglucosamine-6-sulfatase: 122860396.
(5) (Gal)1 (GlcNAc)2 (S)1 => (Gal)1 (GlcNAc)1 (S)1. G13074 + H2O <=> G01391 + N-Acetyl-D-glucosamine (R07809, EC 3.2.1.52). Catalysed by hexosaminidase: 122852035, 122852036, 122858312, 122860797, Hexo1 (122860798).
- Alternative to steps 4-5: (Gal)1 (GlcNAc)2 (S)2 => (Gal)1 (GlcNAc)1 (S)1. G13073 + H2O <=> G01391 + N-Acetyl-D-glucosamine 6-sulfate (R07810, EC 3.2.1.52). Catalysed by hexosaminidase: 122852035, 122852036, 122858312, 122860797, Hexo1.

[Dermatan sulfate degradation (module M00076, partly present)]
(1) Dermatan sulfate => (GalNAc)2 (GlcA)1 (LIdoA)1 (S)3. Reaction R07820. No gene is listed for this step.
(2) (GalNAc)2 (GlcA)1 (LIdoA)1 (S)3 => (GalNAc)2 (GlcA)1 (LIdoA)1 (S)2. G13041 + H2O <=> G13042 + Sulfate (R07821, EC 3.1.6.13). Catalysed by iduronate 2-sulfatase: Ids.
(3) (GalNAc)2 (GlcA)1 (LIdoA)1 (S)2 => (GalNAc)2 (GlcA)1 (S)2. Reaction R07822. No gene is listed for this step.
(4) (GalNAc)2 (GlcA)1 (S)2 => (GalNAc)2 (GlcA)1 (S)1. G12336 + H2O <=> G13043 + Sulfate (R07823, EC 3.1.6.12). Catalysed by arylsulfatase B: 122853211, 122856674, 122858330.
(5) (GalNAc)2 (GlcA)1 (S)1 => DWA-2. G13043 + H2O <=> DWA-2 + N-Acetylgalactosamine (R07824, EC 3.2.1.35). Catalysed by hyaluronoglucosaminidase: 122848107.

[Further reactions]
- (GalNAc)2 (GlcA)1 (S)2 => DWA-2. G12336 + H2O <=> DWA-2 + N-Acetylgalactosamine 4-sulfate (R07825, EC 3.2.1.35). Catalysed by hyaluronoglucosaminidase: 122848107.
- Hyaluronic acid => (GlcA)2 (GlcNAc)2. Hyaluronic acid + H2O <=> Hyaluronic acid + G00526 (R10905, EC 3.2.1.35). Catalysed by hyaluronoglucosaminidase: 122848107.
- (GlcA)2 (GlcNAc)2 => (GlcA)1 (GlcNAc)2. G00526 + H2O <=> G00711 + D-Glucuronate (R10830, EC 3.2.1.31). Catalysed by beta-glucuronidase: 122857131.
